Pathway: Two-component system - Streptomyces goshikiensis
KEGG pathway sgk02020
Organism: Streptomyces goshikiensis (Prokaryotes > Bacteria > Actinomycetota > Streptomyces)
Derived from the reference map by orthology, which does not show that the pathway is active here.
Class: Environmental Information Processing > Signal transduction

[Interactions and regulation (reference wiring, genes placed by orthology)]
* Orthophosphate is linked to PET44_15100 [senX3] (relation type not given).
* PET44_15100 [senX3] activates PET44_15095 [regX3] by phosphorylation.
* PET44_15095 [regX3] induces expression of pstS and PET44_15100 [senX3].
* Potassium cation activates PET44_24600 [kdpD]/PET44_28520 [kdpD].
* PET44_24600 [kdpD]/PET44_28520 [kdpD] activates PET44_24605 [kdpE]/PET44_28525 [kdpE] by phosphorylation.
* PET44_24605 [kdpE]/PET44_28525 [kdpE] induces expression of kdpA, kdpB and PET44_28530 [kdpC].
* PET44_15745 [desK]/PET44_21155 [desK]/PET44_29060 [desK] activates PET44_10310 [desR] group (PET44_10310 [desR], PET44_15750 [desR], PET44_21160 [desR], PET44_29065 [desR]) by phosphorylation.
* PET44_10310 [desR] group induces expression of PET44_33845 [FAD6].
* PET44_15290 [mprB]/PET44_01005 [mprB] activates PET44_15285 [mprA]/PET44_01000 [mprA] by phosphorylation.
* PET44_15285 [mprA]/PET44_01000 [mprA] induces expression of PET44_15280 [pepD]/PET44_16100 [pepD]/PET44_21245 [pepD].
* CO is linked to PET44_00680 [devS]/PET44_32010 [devS]/PET44_16260 [devS] (relation type not given).
* PET44_00680 [devS]/PET44_32010 [devS]/PET44_16260 [devS] activates PET44_32015 [devR]/PET44_16865 [devR]/PET44_00695 [devR] by phosphorylation.
* Nitric oxide is linked to PET44_00680 [devS]/PET44_32010 [devS]/PET44_16260 [devS] (relation type not given).
* mtrB/PET44_20345 [mtrB]/PET44_25925 [mtrB] activates mtrA by phosphorylation.
* mtrA induces expression of dnaA.
* PET44_23465 [glnD] activates PET44_23460 [glnB].

[Genes]
* PET44_09200: alkaline phosphatase D family protein [K01113; EC 3.1.3.1]
* PET44_27035: alkaline phosphatase D family protein [K01113; EC 3.1.3.1]
* PET44_15100: ATP-binding protein [K07768; EC 2.7.13.3]
* PET44_15095: response regulator transcription factor [K07776]
* pstS (PET44_15330): phosphate ABC transporter substrate-binding protein PstS [K02040]
* whiG (PET44_23595): RNA polymerase sigma factor WhiG [K02405]
* PET44_24600: sensor histidine kinase KdpD [K07646; EC 2.7.13.3]
* PET44_28520: DUF4118 domain-containing protein [K07646; EC 2.7.13.3]
* PET44_24605: response regulator [K07667]
* PET44_28525: response regulator [K07667]
* kdpA (PET44_28540): potassium-transporting ATPase subunit KdpA [K01546]
* kdpB (PET44_28535): potassium-transporting ATPase subunit KdpB [K01547; EC 7.2.2.6]
* PET44_28530: potassium-transporting ATPase subunit C [K01548]
* PET44_08465: COX15/CtaA family protein [K02259; EC 1.17.99.9]
* PET44_15290: HAMP domain-containing sensor histidine kinase [K07653; EC 2.7.13.3]
* PET44_01005: HAMP domain-containing sensor histidine kinase [K07653; EC 2.7.13.3]
* PET44_15285: response regulator transcription factor [K07669]
* PET44_01000: response regulator transcription factor [K07669]
* PET44_15280: trypsin-like peptidase domain-containing protein [K08372; EC 3.4.21.-]
* PET44_16100: trypsin-like peptidase domain-containing protein [K08372; EC 3.4.21.-]
* PET44_21245: trypsin-like peptidase domain-containing protein [K08372; EC 3.4.21.-]
* mtrB (PET44_12990): MtrAB system histidine kinase MtrB [K07654; EC 2.7.13.3]
* PET44_20345: HAMP domain-containing sensor histidine kinase [K07654; EC 2.7.13.3]
* PET44_25925: ATP-binding protein [K07654; EC 2.7.13.3]
* mtrA (PET44_12995): two-component system response regulator MtrA [K07670]
* dnaA (PET44_16540): chromosomal replication initiator protein DnaA [K02313]
* PET44_05730: M15 family metallopeptidase [K08641; EC 3.4.13.22]
* PET44_10105: endonuclease/exonuclease/phosphatase family protein [K18353]
* PET44_14030: lantibiotic dehydratase [K20483; EC 3.13.2.4]
* PET44_17250: lantibiotic dehydratase [K20483; EC 3.13.2.4]
* PET44_34200: lantibiotic dehydratase [K20483; EC 3.13.2.4]
* PET44_14035: lanthionine synthetase C family protein [K20484; EC 3.13.2.4]
* PET44_17255: lanthionine synthetase [K20484; EC 3.13.2.4]
* PET44_34195: lanthionine synthetase C family protein [K20484; EC 3.13.2.4]
* PET44_13730: aldolase/citrate lyase family protein [K01644; EC 4.1.3.34]
* PET44_26095: CoA ester lyase [K01644; EC 4.1.3.34]
* PET44_09035: CoA ester lyase [K01644; EC 4.1.3.34]
* PET44_12795: NAD-dependent malic enzyme [K00027; EC 1.1.1.38]
* PET44_21865: NADP-dependent malic enzyme [K00027; EC 1.1.1.38]
* PET44_03270: response regulator transcription factor [K07684]
* PET44_28745: HAMP domain-containing sensor histidine kinase [K07675; EC 2.7.13.3]
* PET44_15745: histidine kinase [K07778; EC 2.7.13.3]
* PET44_21155: histidine kinase [K07778; EC 2.7.13.3]
* PET44_29060: sensor histidine kinase [K07778; EC 2.7.13.3]
* PET44_10310: DNA-binding response regulator [K07693]
* PET44_15750: response regulator transcription factor [K07693]
* PET44_21160: response regulator transcription factor [K07693]
* PET44_29065: response regulator transcription factor [K07693]
* PET44_33845: fatty acid desaturase [K10255; EC 1.14.19.23, 1.14.19.45]
* PET44_00680: GAF domain-containing sensor histidine kinase [K07682; EC 2.7.13.3]
* PET44_32010: GAF domain-containing protein [K07682; EC 2.7.13.3]
* PET44_16260: GAF domain-containing protein [K07682; EC 2.7.13.3]
* PET44_32015: response regulator transcription factor [K07695]
* PET44_16865: response regulator transcription factor [K07695]
* PET44_00695: response regulator transcription factor [K07695]
* cpaB (PET44_20645): Flp pilus assembly protein CpaB [K02279]
* PET44_20650: AAA family ATPase [K02282]
* PET44_17840: TadA family conjugal transfer-associated ATPase [K02283; EC 7.4.2.8]
* PET44_20665: CpaF family protein [K02283; EC 7.4.2.8]
* PET44_17845: type II secretion system F family protein [K12510]
* PET44_20670: type II secretion system F family protein [K12510]
* PET44_20675: DUF5936 domain-containing protein [K12511]
* PET44_23465: [protein-PII] uridylyltransferase [K00990; EC 2.7.7.59]
* PET44_23460: P-II family nitrogen regulator [K04751]
* PET44_07015: glutamine synthetase family protein [K01915; EC 6.3.1.2]
* glnA (PET44_09830): type I glutamate--ammonia ligase [K01915; EC 6.3.1.2]
* PET44_09910: glutamine synthetase beta-grasp domain-containing protein [K01915; EC 6.3.1.2]
* PET44_10050: glutamine synthetase family protein [K01915; EC 6.3.1.2]
* PET44_10425: steroid 3-ketoacyl-CoA thiolase [K00626; EC 2.3.1.9]
* PET44_13305: acetyl-CoA C-acetyltransferase [K00626; EC 2.3.1.9]
* PET44_22430: acetyl-CoA C-acetyltransferase [K00626; EC 2.3.1.9]
* PET44_26530: acetyl-CoA C-acetyltransferase [K00626; EC 2.3.1.9]
* PET44_04515: thiolase domain-containing protein [K00626; EC 2.3.1.9]
* PET44_08895: acetyl-CoA C-acetyltransferase [K00626; EC 2.3.1.9]
* PET44_29190: cation:dicarboxylase symporter family transporter [K11103]
* PET44_02905: hydrogenase expression protein HypE [K06282; EC 1.12.99.6]
* PET44_02900: nickel-dependent hydrogenase large subunit [K06281; EC 1.12.99.6]
* PET44_17765: Crp/Fnr family transcriptional regulator [K10914]
* PET44_19395: Crp/Fnr family transcriptional regulator [K10914]
* PET44_03220: Crp/Fnr family transcriptional regulator [K10914]
* PET44_18945: glutaminase [K01425; EC 3.5.1.2]
* PET44_16275: cytochrome ubiquinol oxidase subunit I [K00425; EC 7.1.1.7]
* PET44_03595: cytochrome ubiquinol oxidase subunit I [K00425; EC 7.1.1.7]
* cydB (PET44_16270): cytochrome d ubiquinol oxidase subunit II [K00426; EC 7.1.1.7]
* PET44_03590: cytochrome d ubiquinol oxidase subunit II [K00426; EC 7.1.1.7]
* PET44_22270: protein-tyrosine-phosphatase [K25307; EC 3.1.3.48]
* PET44_04345: cellulase family glycosylhydrolase [K01179; EC 3.2.1.4]
